# Aminoacyl-tRNA biosynthesis - Sphaerochaeta pleomorpha
KEGG pathway sgp00970
Organism: Sphaerochaeta pleomorpha (Prokaryotes > Bacteria > Spirochaetota > Sphaerochaeta)
The steps and any description are KEGG's general ones. This genome's genes are matched to them by orthology.
Class: Genetic Information Processing > Translation

[Reactions]
* L-Tyrosine => L-Tyrosyl-tRNA(Tyr). ATP + L-Tyrosine + tRNA(Tyr) <=> AMP + Diphosphate + L-Tyrosyl-tRNA(Tyr) (R02918, EC 6.1.1.1). Catalysed by tyrosyl-tRNA synthetase: SpiGrapes_2774, SpiGrapes_3005.
* L-Alanine => L-Alanyl-tRNA. ATP + L-Alanine + tRNA(Ala) <=> AMP + Diphosphate + L-Alanyl-tRNA (R03038, EC 6.1.1.7). Catalysed by alanyl-tRNA synthetase: SpiGrapes_1360, SpiGrapes_2692.
* L-Arginine => L-Arginyl-tRNA(Arg). ATP + L-Arginine + tRNA(Arg) <=> AMP + Diphosphate + L-Arginyl-tRNA(Arg) (R03646, EC 6.1.1.19). Catalysed by arginyl-tRNA synthetase: SpiGrapes_2974.
* L-Asparagine => L-Asparaginyl-tRNA(Asn). ATP + L-Asparagine + tRNA(Asn) <=> AMP + Diphosphate + L-Asparaginyl-tRNA(Asn) (R03648, EC 6.1.1.22). Catalysed by asparaginyl-tRNA synthetase: SpiGrapes_3257.
* L-Cysteine => L-Cysteinyl-tRNA(Cys). ATP + L-Cysteine + tRNA(Cys) <=> AMP + Diphosphate + L-Cysteinyl-tRNA(Cys) (R03650, EC 6.1.1.16). Catalysed by cysteinyl-tRNA synthetase: SpiGrapes_0110.
* L-Glutamine => Glutaminyl-tRNA. ATP + L-Glutamine + tRNA(Gln) <=> AMP + Diphosphate + Glutaminyl-tRNA (R03652, EC 6.1.1.18). Catalysed by glutaminyl-tRNA synthetase: SpiGrapes_3043.
* Glycine => Glycyl-tRNA(Gly). ATP + Glycine + tRNA(Gly) <=> AMP + Diphosphate + Glycyl-tRNA(Gly) (R03654, EC 6.1.1.14). Catalysed by glycyl-tRNA synthetase: SpiGrapes_3004.
* L-Histidine => L-Histidyl-tRNA(His). ATP + L-Histidine + tRNA(His) <=> AMP + Diphosphate + L-Histidyl-tRNA(His) (R03655, EC 6.1.1.21). Catalysed by histidyl-tRNA synthetase: SpiGrapes_0474.
* L-Isoleucine => L-Isoleucyl-tRNA(Ile). ATP + L-Isoleucine + tRNA(Ile) <=> AMP + Diphosphate + L-Isoleucyl-tRNA(Ile) (R03656, EC 6.1.1.5). Catalysed by isoleucyl-tRNA synthetase: SpiGrapes_0488.
* L-Leucine => L-Leucyl-tRNA. ATP + L-Leucine + tRNA(Leu) <=> AMP + Diphosphate + L-Leucyl-tRNA (R03657, EC 6.1.1.4). Catalysed by leucyl-tRNA synthetase: SpiGrapes_1871.
* L-Lysine => L-Lysyl-tRNA. ATP + L-Lysine + tRNA(Lys) <=> AMP + Diphosphate + L-Lysyl-tRNA (R03658, EC 6.1.1.6). Catalysed by lysyl-tRNA synthetase, class I: SpiGrapes_2468.
* L-Methionine => L-Methionyl-tRNA. ATP + L-Methionine + tRNA(Met) <=> AMP + Diphosphate + L-Methionyl-tRNA (R03659, EC 6.1.1.10). Catalysed by methionyl-tRNA synthetase: SpiGrapes_0659.
* L-Methionyl-tRNA + 10-Formyltetrahydrofolate <=> Tetrahydrofolate + N-Formylmethionyl-tRNA (R03940, EC 2.1.2.9). Catalysed by methionyl-tRNA formyltransferase: SpiGrapes_2508.
* L-Phenylalanine => L-Phenylalanyl-tRNA(Phe). ATP + L-Phenylalanine + tRNA(Phe) <=> AMP + Diphosphate + L-Phenylalanyl-tRNA(Phe) (R03660, EC 6.1.1.20). Catalysed by phenylalanyl-tRNA synthetase alpha chain: SpiGrapes_1325; phenylalanyl-tRNA synthetase beta chain: SpiGrapes_1324.
* L-Proline => L-Prolyl-tRNA(Pro). ATP + L-Proline + tRNA(Pro) <=> AMP + Diphosphate + L-Prolyl-tRNA(Pro) (R03661, EC 6.1.1.15). Catalysed by prolyl-tRNA synthetase: SpiGrapes_2031.
* L-Serine => L-Seryl-tRNA(Ser). ATP + L-Serine + tRNA(Ser) <=> AMP + Diphosphate + L-Seryl-tRNA(Ser) (R03662, EC 6.1.1.11). Catalysed by seryl-tRNA synthetase: SpiGrapes_3197.
* L-Threonine => L-Threonyl-tRNA(Thr). ATP + L-Threonine + tRNA(Thr) <=> AMP + Diphosphate + L-Threonyl-tRNA(Thr) (R03663, EC 6.1.1.3). Catalysed by threonyl-tRNA synthetase: SpiGrapes_2094.
* L-Tryptophan => L-Tryptophanyl-tRNA(Trp). ATP + L-Tryptophan + tRNA(Trp) <=> AMP + Diphosphate + L-Tryptophanyl-tRNA(Trp) (R03664, EC 6.1.1.2). Catalysed by tryptophanyl-tRNA synthetase: SpiGrapes_0485.
* L-Valine => L-Valyl-tRNA(Val). ATP + L-Valine + tRNA(Val) <=> AMP + Diphosphate + L-Valyl-tRNA(Val) (R03665, EC 6.1.1.9). Catalysed by valyl-tRNA synthetase: SpiGrapes_0113.
* L-Aspartate => L-Aspartyl-tRNA(Asp). tRNA(Asp) + L-Aspartate + ATP <=> L-Aspartyl-tRNA(Asp) + Diphosphate + AMP (R05577, EC 6.1.1.12). Catalysed by aspartyl-tRNA synthetase: SpiGrapes_2039.
* L-Glutamate => L-Glutamyl-tRNA(Glu). tRNA(Glu) + L-Glutamate + ATP <=> L-Glutamyl-tRNA(Glu) + Diphosphate + AMP (R05578, EC 6.1.1.17). Catalysed by glutamyl-tRNA synthetase: SpiGrapes_3003.
* L-Serine => L-Seryl-tRNA(Sec). ATP + L-Serine + tRNA(Sec) <=> AMP + Diphosphate + L-Seryl-tRNA(Sec) (R08218, EC 6.1.1.11). Catalysed by seryl-tRNA synthetase: SpiGrapes_3197.

[Other genes on the map]
* SpiGrapes_0609: tRNA-Ala [K14218]
* SpiGrapes_0726: tRNA-Ala [K14218]
* SpiGrapes_1816: tRNA-Ala [K14218]
* SpiGrapes_2103: tRNA-Ala [K14218]
* SpiGrapes_2312: tRNA-Ala [K14218]
* SpiGrapes_0024: tRNA-Arg [K14219]
* SpiGrapes_0792: tRNA-Arg [K14219]
* SpiGrapes_1222: tRNA-Arg [K14219]
* SpiGrapes_1949: tRNA-Arg [K14219]
* SpiGrapes_2716: tRNA-Arg [K14219]
* SpiGrapes_3030: tRNA-Asn [K14220]
* SpiGrapes_1149: tRNA-Asp [K14221]
* SpiGrapes_1150: tRNA-Asp [K14221]
* SpiGrapes_1367: tRNA-Cys [K14222]
* SpiGrapes_0528: tRNA-Gln [K14223]
* SpiGrapes_3018: tRNA-Gln [K14223]
* SpiGrapes_0527: tRNA-Glu [K14224]
* SpiGrapes_0616: tRNA-Glu [K14224]
* SpiGrapes_0504: tRNA-Gly [K14225]
* SpiGrapes_0795: tRNA-Gly [K14225]
* SpiGrapes_1166: tRNA-Gly [K14225]
* SpiGrapes_0791: tRNA-His [K14226]
* SpiGrapes_2099: tRNA-Ile [K14227]
* SpiGrapes_0794: tRNA-Leu [K14228]
* SpiGrapes_0803: tRNA-Leu [K14228]
* SpiGrapes_1103: tRNA-Leu [K14228]
* SpiGrapes_1245: tRNA-Leu [K14228]
* SpiGrapes_3129: tRNA-Leu [K14228]
* SpiGrapes_0615: tRNA-Lys [K14229]
* SpiGrapes_0793: tRNA-Lys [K14229]
* SpiGrapes_0295: tRNA-Met [K14230]
* SpiGrapes_2462: tRNA-Met [K14230]
* SpiGrapes_2630: tRNA-Met [K14230]
* SpiGrapes_2682: tRNA-Phe [K14231]
* SpiGrapes_0033: tRNA-Pro [K14232]
* SpiGrapes_0748: tRNA-Pro [K14232]
* SpiGrapes_1070: tRNA-Pro [K14232]
* SpiGrapes_1947: tRNA-Ser [K14233]
* SpiGrapes_1948: tRNA-Ser [K14233]
* SpiGrapes_1950: tRNA-Ser [K14233]
* SpiGrapes_1951: tRNA-Ser [K14233]
* SpiGrapes_0449: tRNA-Thr [K14234]
* SpiGrapes_0532: tRNA-Thr [K14234]
* SpiGrapes_2119: tRNA-Thr [K14234]
* SpiGrapes_2121: tRNA-Trp [K14235]
* SpiGrapes_0448: tRNA-Tyr [K14236]
* SpiGrapes_0275: tRNA-Val [K14237]
* SpiGrapes_0327: tRNA-Val [K14237]
* SpiGrapes_1004: tRNA-Val [K14237]
